Pathway: ABC transporters - Nostoc flagelliforme
KEGG pathway nfl02010
Organism: Nostoc flagelliforme (Prokaryotes > Bacteria > Cyanobacteriota > Nostoc)
The steps and any description are KEGG's general ones. This genome's genes are matched to them by orthology.
Class: Environmental Information Processing > Membrane transport

Interactions and regulation (reference wiring, genes placed by orthology):
Key: -> activation, -| inhibition, => induced expression, =| repressed expression, --- binding, -+- dissociation, ..> indirect effect, -/- lost interaction, ... state change.
Sulfate/Thiosulfate is linked to the complex of COO91_03840 [cysA] + COO91_01539 [cysW] + COO91_01538 [cysU] (relation type not given)
Orthophosphate is linked to the complex of COO91_02300 [pstB] group (COO91_02300 [pstB], COO91_04196 [pstB], COO91_04198 [pstB], COO91_07940 [pstB], COO91_09053 [pstB]) + COO91_02301 [pstA]/COO91_04195 [pstA]/COO91_09052 [pstA] + COO91_02302 [pstC]/COO91_04194 [pstC]/COO91_09051 [pstC] + COO91_02303 [pstS] group (COO91_02303 [pstS], COO91_03024 [pstS], COO91_04193 [pstS], COO91_06037 [pstS], COO91_07314 [pstS], COO91_07436 [pstS], COO91_07439 [pstS], COO91_09050 [pstS]) (relation type not given)
HCO3- is linked to the complex of COO91_06169 [cmpD] + COO91_06171 [cmpC] + COO91_06172 [cmpB] + COO91_06173 [cmpA] (relation type not given)
Nitrate/Nitrite/Cyanate is linked to the complex of COO91_03507 [nrtC] + COO91_03509 [nrtB] + COO91_03508 [nrtA] (relation type not given)
Orthophosphoric monoester is linked to the complex of COO91_02746 [phnC] + COO91_02745 [phnE] + COO91_02747 [phnD] (relation type not given)
Lipopolysaccharide is linked to the complex of COO91_06414 [wzt] + COO91_06415 [wzm] (relation type not given)
Alkanesulfonate is linked to the complex of COO91_00688 [ssuB]/COO91_07925 [ssuB] + COO91_00687 [ssuC]/COO91_07924 [ssuC] + COO91_00669 [ssuA] group (COO91_00669 [ssuA], COO91_00670 [ssuA], COO91_00671 [ssuA], COO91_00677 [ssuA], COO91_00930 [ssuA], COO91_00942 [ssuA], COO91_00944 [ssuA], COO91_01186 [ssuA], COO91_01197 [ssuA], COO91_01201 [ssuA], COO91_05205 [ssuA], COO91_07922 [ssuA], COO91_07979 [ssuA], COO91_08658 [ssuA], COO91_08769 [ssuA], COO91_08780 [ssuA]) (relation type not given)
Spermidine/Putrescine is linked to the complex of COO91_03052 [potA] + COO91_00657 [potB] + COO91_06307 [potC] + COO91_00658 [potD] (relation type not given)
Molybdate is linked to the complex of COO91_05345 [modC] + COO91_05220 [modA] (relation type not given)
L-Amino acid is linked to the complex of COO91_06654 [aapP] + COO91_06653 [aapM] + COO91_06651 [aapQ] + COO91_06650 [aapJ] (relation type not given)
L-Arginine/L-Lysine/L-Histidine is linked to the complex of COO91_07388 [bgtA] + COO91_07389 [bgtB] (relation type not given)
L-Arginine/L-Lysine/L-Histidine is linked to the complex of COO91_01679 [artQ] + COO91_01680 [artR] (relation type not given)
Lipopolysaccharide is linked to the complex of COO91_03795 [lptB] + COO91_03794 [lptG] (relation type not given)
Maltose/Maltodextrin is linked to COO91_00765 [msmX]/COO91_02456 [msmX]/COO91_06802 [msmX] (relation type not given)
Betaine/Choline/L-Proline is linked to the complex of COO91_00106 [opuA] + COO91_00107 [opuBD] + COO91_00108 [opuC] (relation type not given)
Galactose oligosaccharide/Cyclomaltodextrin/Maltodextrin is linked to COO91_00765 [msmX]/COO91_02456 [msmX]/COO91_06802 [msmX] (relation type not given)
L-Valine/L-Leucine/L-Isoleucine is linked to the complex of COO91_01602 [livF] + COO91_01600 [livG] + COO91_01599 [livM] + COO91_01597 [livH] + COO91_01596 [livK] (relation type not given)
Melibiose/Raffinose/Isomaltotriose is linked to COO91_00765 [msmX]/COO91_02456 [msmX]/COO91_06802 [msmX] (relation type not given)
Mannitol/D-Sorbitol is linked to COO91_00765 [msmX]/COO91_02456 [msmX]/COO91_06802 [msmX] (relation type not given)
D-Methionine is linked to the complex of COO91_01188 [metN] + COO91_01195 [metI] + COO91_01187 [metQ]/COO91_01189 [metQ]/COO91_01196 [metQ] (relation type not given)
Glycine/L-Alanine/L-Glutamine is linked to the complex of COO91_05668 [natE] + COO91_04471 [natA] + COO91_04590 [natD] + COO91_04470 [natC] + COO91_04677 [natB] (relation type not given)
Urea is linked to the complex of COO91_07604 [urtE] + COO91_07599 [urtD] + COO91_07598 [urtC] + COO91_07597 [urtB] + COO91_07596 [urtA] (relation type not given)
Sucrose/Maltose/alpha,alpha-Trehalose is linked to COO91_00765 [msmX]/COO91_02456 [msmX]/COO91_06802 [msmX] (relation type not given)
alpha,alpha-Trehalose/Maltose is linked to the complex of COO91_00766 [thuG] + COO91_00767 [thuF] + COO91_00769 [thuE] (relation type not given)
Cellobiose is linked to COO91_00765 [msmX]/COO91_02456 [msmX]/COO91_06802 [msmX] (relation type not given)
Chitobiose is linked to the complex of COO91_06732 [chiG] + COO91_00640 [chiF] + COO91_09000 [chiE] (relation type not given)
alpha-1,5-L-Arabinobiose/alpha-1,5-L-Arabinotriose/alpha-1,5-L-Arabinotetraose is linked to COO91_00765 [msmX]/COO91_02456 [msmX]/COO91_06802 [msmX] (relation type not given)
Chitobiose is linked to COO91_00765 [msmX]/COO91_02456 [msmX]/COO91_06802 [msmX] (relation type not given)
Phospholipid is linked to the complex of COO91_08742 [mlaF] + COO91_03056 [mlaE]/COO91_04760 [mlaE] + COO91_08741 [mlaD] (relation type not given)
D-Glucose/D-Mannose is linked to COO91_00765 [msmX]/COO91_02456 [msmX]/COO91_06802 [msmX] (relation type not given)
Adenosine/Inosine/Uridine is linked to the complex of COO91_00712 [bmpA] + COO91_03610 [nupB] (relation type not given)
Zinc cation is linked to the complex of COO91_03105 [znuC] + COO91_03106 [znuB] + COO91_03104 [znuA] (relation type not given)
AI-2/D-Ribose/D-Xylose is linked to the complex of COO91_08847 [rbsA] + COO91_08845 [rbsC] + COO91_08848 [rbsB] (relation type not given)
D-Galactofuranose is linked to the complex of COO91_07083 [ytfQ] + COO91_07085 [ytfR] + COO91_07086 [ytfT]/COO91_07087 [ytfT] (relation type not given)
Cobalt ion is linked to the complex of COO91_07482 [cbiQ] + COO91_07483 [cbiM] + COO91_07481 [cbiO] (relation type not given)
Nickel is linked to the complex of COO91_07482 [cbiQ] + COO91_07483 [cbiM] + COO91_07481 [cbiO] + COO91_08561 [cbiK] (relation type not given)
Biotin is linked to COO91_02304 [bioY] (relation type not given)
Biotin is linked to the complex of COO91_03210 [ecfT] + COO91_06388 [ecfA1] + COO91_02304 [bioY] + COO91_02451 [ecfA2] (relation type not given)

Genes:
COO91_01536: cysP, sulfate transport system substrate-binding protein [K23163]
COO91_09049: cysP, sulfate transport system substrate-binding protein [K23163]
COO91_01538: cysU, sulfate transport system permease protein [K02046]
COO91_01539: cysW, sulfate transport system permease protein [K02047]
COO91_03840: cysA, sulfate transport system ATP-binding protein [K02045; EC 7.3.2.3]
COO91_03508: nrtA, nitrate/nitrite transport system substrate-binding protein [K15576]
COO91_03509: nrtB, nitrate/nitrite transport system permease protein [K15577]
COO91_03507: nrtC, nitrate/nitrite transport system ATP-binding protein [K15578; EC 7.3.2.4]
COO91_06173: cmpA, bicarbonate transport system substrate-binding protein [K11950]
COO91_06172: cmpB, bicarbonate transport system permease protein [K11951]
COO91_06171: cmpC, bicarbonate transport system ATP-binding protein [K11952; EC 7.3.2.-]
COO91_06169: cmpD, bicarbonate transport system ATP-binding protein [K11953; EC 7.3.2.-]
COO91_00669: ssuA, sulfonate transport system substrate-binding protein [K15553]
COO91_00670: ssuA, sulfonate transport system substrate-binding protein [K15553]
COO91_00671: ssuA, sulfonate transport system substrate-binding protein [K15553]
COO91_00677: ssuA, sulfonate transport system substrate-binding protein [K15553]
COO91_00930: ssuA, sulfonate transport system substrate-binding protein [K15553]
COO91_00942: ssuA, sulfonate transport system substrate-binding protein [K15553]
COO91_00944: ssuA, sulfonate transport system substrate-binding protein [K15553]
COO91_01186: ssuA, sulfonate transport system substrate-binding protein [K15553]
COO91_01197: ssuA, sulfonate transport system substrate-binding protein [K15553]
COO91_01201: ssuA, sulfonate transport system substrate-binding protein [K15553]
COO91_05205: ssuA, sulfonate transport system substrate-binding protein [K15553]
COO91_07922: ssuA, sulfonate transport system substrate-binding protein [K15553]
COO91_07979: ssuA, sulfonate transport system substrate-binding protein [K15553]
COO91_08658: ssuA, sulfonate transport system substrate-binding protein [K15553]
COO91_08769: ssuA, sulfonate transport system substrate-binding protein [K15553]
COO91_08780: ssuA, sulfonate transport system substrate-binding protein [K15553]
COO91_00687: ssuC, sulfonate transport system permease protein [K15554]
COO91_07924: ssuC, sulfonate transport system permease protein [K15554]
COO91_00688: ssuB, sulfonate transport system ATP-binding protein [K15555; EC 7.6.2.14]
COO91_07925: ssuB, sulfonate transport system ATP-binding protein [K15555; EC 7.6.2.14]
COO91_05220: modA, molybdate transport system substrate-binding protein [K02020]
COO91_05345: modC, molybdate transport system ATP-binding protein [K02017; EC 7.3.2.5]
COO91_00658: potD, spermidine/putrescine transport system substrate-binding protein [K11069]
COO91_06307: potC, spermidine/putrescine transport system permease protein [K11070]
COO91_00657: potB, spermidine/putrescine transport system permease protein [K11071]
COO91_03052: potA, spermidine/putrescine transport system ATP-binding protein [K11072; EC 7.6.2.11]
COO91_00108: opuC, osmoprotectant transport system substrate-binding protein [K05845]
COO91_00107: opuBD, osmoprotectant transport system permease protein [K05846]
COO91_00106: opuA, osmoprotectant transport system ATP-binding protein [K05847; EC 7.6.2.9]
COO91_00765: msmX, multiple sugar transport system ATP-binding protein [K10112; EC 7.5.2.-]
COO91_02456: msmX, multiple sugar transport system ATP-binding protein [K10112; EC 7.5.2.-]
COO91_06802: msmX, multiple sugar transport system ATP-binding protein [K10112; EC 7.5.2.-]
COO91_00769: ABC.MS.S, multiple sugar transport system substrate-binding protein [K10236]
COO91_00767: ABC.MS.P, multiple sugar transport system permease protein [K10237]
COO91_00766: ABC.MS.P1, multiple sugar transport system permease protein [K10238]
COO91_09000: chiE, putative chitobiose transport system substrate-binding protein [K17244]
COO91_00640: chiF, putative chitobiose transport system permease protein [K17245]
COO91_06732: chiG, putative chitobiose transport system permease protein [K17246]
COO91_08741: mlaD, phospholipid/cholesterol/gamma-HCH transport system substrate-binding protein [K02067]
COO91_03056: mlaE, phospholipid/cholesterol/gamma-HCH transport system permease protein [K02066]
COO91_04760: mlaE, phospholipid/cholesterol/gamma-HCH transport system permease protein [K02066]
COO91_08742: mlaF, phospholipid/cholesterol/gamma-HCH transport system ATP-binding protein [K02065]
COO91_00712: ABC.SS.S, simple sugar transport system substrate-binding protein [K07335]
COO91_03610: ABC.SS.P, simple sugar transport system permease protein [K23535]
COO91_08848: rbsB, ribose transport system substrate-binding protein [K10439]
COO91_08845: rbsC, ribose transport system permease protein [K10440]
COO91_08847: rbsA, ribose transport system ATP-binding protein [K10441; EC 7.5.2.7]
COO91_07083: rbsB, ribose transport system substrate-binding protein [K23508]
COO91_07086: rbsC, ribose transport system permease protein [K23509]
COO91_07087: rbsC, ribose transport system permease protein [K23509]
COO91_07085: rbsA, ribose transport system ATP-binding protein [K10820; EC 7.5.2.9]
COO91_02303: pstS, phosphate transport system substrate-binding protein [K02040]
COO91_03024: pstS, phosphate transport system substrate-binding protein [K02040]
COO91_04193: pstS, phosphate transport system substrate-binding protein [K02040]
COO91_06037: pstS, phosphate transport system substrate-binding protein [K02040]
COO91_07314: pstS, phosphate transport system substrate-binding protein [K02040]
COO91_07436: pstS, phosphate transport system substrate-binding protein [K02040]
COO91_07439: pstS, phosphate transport system substrate-binding protein [K02040]
COO91_09050: pstS, phosphate transport system substrate-binding protein [K02040]
COO91_02302: pstC, phosphate transport system permease protein [K02037]
COO91_04194: pstC, phosphate transport system permease protein [K02037]
COO91_09051: pstC, phosphate transport system permease protein [K02037]
COO91_02301: pstA, phosphate transport system permease protein [K02038]
COO91_04195: pstA, phosphate transport system permease protein [K02038]
COO91_09052: pstA, phosphate transport system permease protein [K02038]
COO91_02300: pstB, phosphate transport system ATP-binding protein [K02036; EC 7.3.2.1]
COO91_04196: pstB, phosphate transport system ATP-binding protein [K02036; EC 7.3.2.1]
COO91_04198: pstB, phosphate transport system ATP-binding protein [K02036; EC 7.3.2.1]
COO91_07940: pstB, phosphate transport system ATP-binding protein [K02036; EC 7.3.2.1]
COO91_09053: pstB, phosphate transport system ATP-binding protein [K02036; EC 7.3.2.1]
COO91_02747: phnD, phosphonate transport system substrate-binding protein [K02044]
COO91_02745: phnE, phosphonate transport system permease protein [K02042]
COO91_02746: phnC, phosphonate transport system ATP-binding protein [K02041; EC 7.3.2.2]
COO91_06650: aapJ, general L-amino acid transport system substrate-binding protein [K09969]
COO91_06651: aapQ, general L-amino acid transport system permease protein [K09970]
COO91_06653: aapM, general L-amino acid transport system permease protein [K09971]
COO91_06654: aapP, general L-amino acid transport system ATP-binding protein [K09972; EC 7.4.2.1]
COO91_07389: bgtB, arginine/lysine/histidine/glutamine transport system substrate-binding and permease protein [K17062]
COO91_07388: bgtA, arginine/lysine/histidine/glutamine transport system ATP-binding protein [K17063; EC 7.4.2.1]
COO91_01679: ABC.PA.P, polar amino acid transport system permease protein [K17077]
COO91_01680: ABC.PA.A, polar amino acid transport system ATP-binding protein [K23060; EC 7.4.2.1]
COO91_01596: livK, branched-chain amino acid transport system substrate-binding protein [K01999]
COO91_01597: livH, branched-chain amino acid transport system permease protein [K01997]
COO91_01599: livM, branched-chain amino acid transport system permease protein [K01998]
COO91_01600: livG, branched-chain amino acid transport system ATP-binding protein [K01995]
COO91_01602: livF, branched-chain amino acid transport system ATP-binding protein [K01996]
COO91_04677: natB, neutral amino acid transport system substrate-binding protein [K11954]
COO91_04470: natC, neutral amino acid transport system permease protein [K11955]
COO91_04590: natD, neutral amino acid transport system permease protein [K11956]
COO91_04471: natA, neutral amino acid transport system ATP-binding protein [K11957]
COO91_05668: natE, neutral amino acid transport system ATP-binding protein [K11958]
COO91_01187: metQ, D-methionine transport system substrate-binding protein [K02073]
COO91_01189: metQ, D-methionine transport system substrate-binding protein [K02073]
COO91_01196: metQ, D-methionine transport system substrate-binding protein [K02073]
COO91_01195: metI, D-methionine transport system permease protein [K02072]
COO91_01188: metN, D-methionine transport system ATP-binding protein [K02071]
COO91_07596: urtA, urea transport system substrate-binding protein [K11959]
COO91_07597: urtB, urea transport system permease protein [K11960]
COO91_07598: urtC, urea transport system permease protein [K11961]
COO91_07599: urtD, urea transport system ATP-binding protein [K11962]
COO91_07604: urtE, urea transport system ATP-binding protein [K11963]
COO91_03104: ABC.ZM.S, zinc/manganese transport system substrate-binding protein [K09815]
COO91_03106: ABC.ZM.P, zinc/manganese transport system permease protein [K09816]
COO91_03105: ABC.ZM.A, zinc/manganese transport system ATP-binding protein [K09817; EC 7.2.2.20]
COO91_07483: cbiM, cobalt/nickel transport system permease protein [K02007]
COO91_07482: cbiQ, cobalt/nickel transport system permease protein [K02008]
COO91_07481: cbiO, cobalt/nickel transport system ATP-binding protein [K02006]
COO91_08561: hypothetical protein [K10094]
COO91_02304: bioY, biotin transport system substrate-specific component [K03523]
COO91_03210: ecfT, energy-coupling factor transport system permease protein [K16785]
COO91_06388: ecfA1, energy-coupling factor transport system ATP-binding protein [K16786; EC 7.-.-.-]
COO91_02451: ecfA2, energy-coupling factor transport system ATP-binding protein [K16787; EC 7.-.-.-]
COO91_06415: ABC-2.LPSE.P, lipopolysaccharide transport system permease protein [K09690]
COO91_06414: ABC-2.LPSE.A, lipopolysaccharide transport system ATP-binding protein [K09691; EC 7.5.2.14]
COO91_03794: lptG, lipopolysaccharide export system permease protein [K11720]
COO91_03795: lptB, lipopolysaccharide export system ATP-binding protein [K06861; EC 7.5.2.5]
COO91_04316: ftsX, cell division transport system permease protein [K09811]
COO91_01629: ftsE, cell division transport system ATP-binding protein [K09812]
COO91_02142: msbA, ATP-binding cassette, subfamily B, bacterial MsbA [K11085; EC 7.5.2.6]
COO91_06363: msbA, ATP-binding cassette, subfamily B, bacterial MsbA [K11085; EC 7.5.2.6]
COO91_00918: ABCB-BAC, ATP-binding cassette, subfamily B, bacterial [K18889]
COO91_06062: ABCB-BAC, ATP-binding cassette, subfamily B, bacterial [K18889]
COO91_00920: ABCB-BAC, ATP-binding cassette, subfamily B, bacterial [K18890]
COO91_06119: ABCB-BAC, ATP-binding cassette, subfamily B, bacterial [K18890]
COO91_00477: ABCB-BAC, ATP-binding cassette, subfamily B, bacterial [K11004]
COO91_01427: ABCB-BAC, ATP-binding cassette, subfamily B, bacterial [K11004]
COO91_01801: ABCB-BAC, ATP-binding cassette, subfamily B, bacterial [K11004]
COO91_10173: ABCB-BAC, ATP-binding cassette, subfamily B, bacterial [K11004]
COO91_04076: ABCB-BAC, ATP-binding cassette, subfamily B, bacterial [K18887]
COO91_04075: ABCB-BAC, ATP-binding cassette, subfamily B, bacterial [K18888]
